Carbohydrate metabolism > starch metabolism > degradation > maltose metabolism > cytosolic glucanotransferase (DPE2)
Arabidopsis thaliana, MapMan bin assignment (MapMan store resource 532)

Identifier: 3.2.3.5.1
Parent bin: Carbohydrate metabolism > starch metabolism > degradation > maltose metabolism

Genes assigned to this bin (1):
- DPE2 (disproportionating enzyme 2)
